A KEGG organism pathway
Organism: Pseudomonas hamedanensis (Prokaryotes > Bacteria > other Gammaproteobacteria > Pseudomonas)
Derived from the reference map by orthology, which does not show that the pathway is active here.
Only part of this genome's gene assignments is listed here.

## Reactions
* Urea => CO2. Urea + H2O <=> CO2 + 2 Ammonia (R00131, EC 3.5.1.5). Catalysed by urease subunit alpha: ureC (HU739_014620); urease subunit beta: HU739_014615; urease subunit gamma: ureA (HU739_014600).
* Urea => Urea-1-carboxylate. ATP + Urea + HCO3- <=> ADP + Orthophosphate + Urea-1-carboxylate (R00774, EC 6.3.4.6). Catalysed by urea/guanidine carboxylase: uca (HU739_010900).
* Urea-1-carboxylate => CO2. Urea-1-carboxylate + H2O <=> 2 CO2 + 2 Ammonia (R00005, EC 3.5.1.54). Catalysed by allophanate hydrolase: atzF (HU739_010905).
* Urea => HCO3-. Urea + 2 H2O <=> HCO3- + 2 Ammonia (R13420, EC 3.5.1.5). Catalysed by urease subunit alpha: ureC; urease subunit beta: HU739_014615; urease subunit gamma: ureA.
* ATP + Guanidine + HCO3- <=> ADP + Orthophosphate + Carboxyguanidine (R13626, EC 6.3.4.26). Catalysed by urea/guanidine carboxylase: uca.
* Carboxyguanidine + H2O <=> Urea-1-carboxylate + Ammonia (R13628, EC 3.5.1.140). Catalysed by carboxyguanidine deiminase: HU739_010890; carboxyguanidine deiminase: HU739_010895.

Name of this pathway: Atrazine degradation - Pseudomonas hamedanensis
KEGG pathway phv00791
Class: Metabolism > Xenobiotics biodegradation and metabolism
